MapMan bin: RNA processing > RNA 3'-end processing > snRNA maturation
Species: Zea mays
Database: MapMan bin assignment (PLAZA 5.0)
Identifier: 16.3.2
Parent bin: RNA processing > RNA 3'-end processing
Child terms with annotated genes: RNA processing > RNA 3'-end processing > snRNA maturation > DSP snRNA processing complex (6)

RNA processing > RNA 3'-end processing > snRNA maturation > DSP snRNA processing complex (6):
LOC100279987, LOC103634479, LOC100278013, LOC103647022, LOC100285156, LOC100381696
